Hopanoid biosynthesis in Sphaerisporangium album

Class: Secondary metabolite biosynthesis. Proteins placed by automatic annotation (unreviewed entries).

Other members. Genes: DQ384_23800 (A0A367FE33), shc (DQ384_17440, A0A367FJQ6)
